Butanoate metabolism - Cupriavidus gilardii
KEGG pathway cgd00650
Organism: Cupriavidus gilardii (Prokaryotes > Bacteria > Betaproteobacteria > Cupriavidus)
Derived from the reference map by orthology, which does not show that the pathway is active here.
Class: Metabolism > Carbohydrate metabolism

GABA (gamma-Aminobutyrate) shunt (module M00027, partly present):
Step 1: L-Glutamate => 4-Aminobutanoate. Reaction R00261. No gene is listed for this step.
Step 2: 4-Aminobutanoate <=> Succinate semialdehyde. 4-Aminobutanoate + 2-Oxoglutarate <=> Succinate semialdehyde + L-Glutamate (R01648, EC 2.6.1.19). Catalysed by 4-aminobutyrate aminotransferase: puuE (CR3_3229).
Step 3: Succinate semialdehyde => Succinate. Succinate semialdehyde + NAD+ + H2O <=> Succinate + NADH + H+ (R00713, EC 1.2.1.16). Catalysed by succinate-semialdehyde dehydrogenase / glutarate-semialdehyde dehydrogenase: gabD (CR3_3596), gabD (CR3_3230), gabD (CR3_3150), gabD (CR3_0540). Alternatively: Succinate semialdehyde + NADP+ + H2O <=> Succinate + NADPH + H+ (R00714, EC 1.2.1.16, 1.2.1.79). Catalysed by succinate-semialdehyde dehydrogenase / glutarate-semialdehyde dehydrogenase: gabD.

Ketone body biosynthesis, acetyl-CoA => acetoacetate/3-hydroxybutyrate/acetone (module M00088, partly present):
Step 1: Acetyl-CoA <=> Acetoacetyl-CoA. 2 Acetyl-CoA <=> CoA + Acetoacetyl-CoA (R00238, EC 2.3.1.16, 2.3.1.9). Catalysed by acetyl-CoA C-acetyltransferase: atoB (CR3_0079), atoB (CR3_1566), atoB (CR3_1570), atoB (CR3_1480).
Step 2: Acetoacetyl-CoA + Acetyl-CoA => (S)-3-Hydroxy-3-methylglutaryl-CoA. Reaction R01978. No gene is listed for this step.
Step 3: (S)-3-Hydroxy-3-methylglutaryl-CoA => Acetoacetate + Acetyl-CoA. (S)-3-Hydroxy-3-methylglutaryl-CoA <=> Acetyl-CoA + Acetoacetate (R01360, EC 4.1.3.4). Catalysed by hydroxymethylglutaryl-CoA lyase: hmgL (CR3_1718), hmgL (CR3_0093), hmgL (CR3_3927).
Step 4: Acetoacetate <=> (R)-3-Hydroxybutanoate. (R)-3-Hydroxybutanoate + NAD+ <=> Acetoacetate + NADH + H+ (R01361, EC 1.1.1.30). Catalysed by 3-hydroxybutyrate dehydrogenase: CR3_1037.
Step 5: From the product of step 3: Acetoacetate => Acetone. Reaction R01366. No gene is listed for this step.

Further reactions:
* Acetoacetate <=> Acetoacetyl-CoA. Succinyl-CoA + Acetoacetate <=> Succinate + Acetoacetyl-CoA (R00410, EC 2.8.3.5). Catalysed by 3-oxoacid CoA-transferase subunit A: CR3_1034; 3-oxoacid CoA-transferase subunit B: CR3_1035.
* Acetoacetate => Acetoacetyl-CoA. ATP + Acetoacetate + CoA <=> AMP + Diphosphate + Acetoacetyl-CoA (R01357, EC 6.2.1.16). Catalysed by acetoacetyl-CoA synthetase: acsA (CR3_0539).
* Succinate <=> Fumarate. Quinone + Succinate <=> Hydroquinone + Fumarate (R02164, EC 1.3.5.1). Catalysed by succinate dehydrogenase flavoprotein subunit: sdhA (CR3_1905); succinate dehydrogenase iron-sulfur subunit: sdhB (CR3_1904); succinate dehydrogenase cytochrome b subunit: sdhC (CR3_1907); succinate dehydrogenase membrane anchor subunit: sdhD (CR3_1906).
* (R)-Malate <=> Pyruvate. (R)-Malate + NAD+ <=> Pyruvate + CO2 + NADH + H+ (R00215, EC 1.1.1.83). Catalysed by tartrate dehydrogenase/decarboxylase / D-malate dehydrogenase: ttuC (CR3_0395).
* Pyruvate => (S)-2-Acetolactate. (S)-2-Acetolactate + CO2 <=> 2 Pyruvate (R00226, EC 2.2.1.6). Catalysed by acetolactate synthase I/II/III large subunit: ilvG (CR3_0845), ilvB (CR3_3550), ilvB (CR3_3232); acetolactate synthase I/III small subunit: ilvN (CR3_0846).
* Butanoyl-CoA => Crotonoyl-CoA. Butanoyl-CoA + FAD <=> FADH2 + Crotonoyl-CoA (R01175, EC 1.3.8.1). Catalysed by butyryl-CoA dehydrogenase: CR3_0081.
* Crotonoyl-CoA <=> (S)-3-Hydroxybutanoyl-CoA. (S)-3-Hydroxybutanoyl-CoA <=> Crotonoyl-CoA + H2O (R03026, EC 4.2.1.150, 4.2.1.17). Catalysed by enoyl-CoA hydratase: echA (CR3_2437); short-chain-enoyl-CoA hydratase: CR3_4171.
* (S)-3-Hydroxybutanoyl-CoA <=> Acetoacetyl-CoA. (S)-3-Hydroxybutanoyl-CoA + NAD+ <=> Acetoacetyl-CoA + NADH + H+ (R01975, EC 1.1.1.35). Catalysed by 3-hydroxyacyl-CoA dehydrogenase: fadN (CR3_3304), fadN (CR3_1482), fadN (CR3_0378).
* (S)-3-Hydroxybutanoyl-CoA <=> Acetoacetyl-CoA. (S)-3-Hydroxybutanoyl-CoA + NADP+ <=> Acetoacetyl-CoA + NADPH + H+ (R01976, EC 1.1.1.157). Catalysed by 3-hydroxybutyryl-CoA dehydrogenase: fadB (CR3_0899), fadB (CR3_0216).
* (R)-3-Hydroxybutanoyl-CoA <=> Acetoacetyl-CoA. (R)-3-Hydroxybutanoyl-CoA + NADP+ <=> Acetoacetyl-CoA + NADPH + H+ (R01977, EC 1.1.1.36). Catalysed by acetoacetyl-CoA reductase: CR3_1569.
* (R)-3-Hydroxybutanoyl-CoA <=> Poly-beta-hydroxybutyrate. n (R)-3-Hydroxybutanoyl-CoA <=> Poly-beta-hydroxybutyrate + n CoA (R04254, EC 2.3.1.304). Catalysed by poly[(R)-3-hydroxyalkanoate] polymerase subunit PhaC: phbC (CR3_1571).
* Poly-beta-hydroxybutyrate <=> (R)-3-((R)-3-Hydroxybutanoyloxy)butanoate. Poly-beta-hydroxybutyrate + H2O <=> Poly[(R)-3-hydroxybutanoate]x + (R)-3-((R)-3-Hydroxybutanoyloxy)butanoate (R05118, EC 3.1.1.75). Catalysed by poly(3-hydroxybutyrate) depolymerase: CR3_0718.
* (R)-3-((R)-3-Hydroxybutanoyloxy)butanoate <=> (R)-3-Hydroxybutanoate. (R)-3-((R)-3-Hydroxybutanoyloxy)butanoate + H2O <=> 2 (R)-3-Hydroxybutanoate (R00048, EC 3.1.1.22). Catalysed by hydroxybutyrate-dimer hydrolase: CR3_1108.
* 4-Hydroxybutanoic acid <=> Succinate semialdehyde. 4-Hydroxybutanoic acid + NAD+ <=> Succinate semialdehyde + NADH + H+ (R01644, EC 1.1.1.61). Catalysed by 4-hydroxybutyrate dehydrogenase: gbd (CR3_1469).
* Maleic acid <=> Fumarate (R01087, EC 5.2.1.1). Catalysed by maleate isomerase: nicE (CR3_3009).

Compounds on the reference map, across all species:
Pyruvate; Acetyl-CoA; L-Glutamate; 2-Oxoglutarate; Succinate; Succinyl-CoA; Fumarate; Methanol; Butanoyl-CoA; Acetoacetate; Acetone; Succinate semialdehyde; Butanoic acid; Acetoacetyl-CoA; 4-Aminobutanoate; (S)-3-Hydroxy-3-methylglutaryl-CoA; (R)-Malate; Diacetyl; (R)-Acetoin; Crotonoyl-CoA; 4-Hydroxybutanoic acid; (R)-3-Hydroxybutanoate; (S)-3-Hydroxybutanoyl-CoA; Maleic acid; Butanal; (S)-Acetoin; Propan-2-ol; Vinylacetyl-CoA; Glutaconyl-1-CoA; Butanoylphosphate; 2-Hydroxyglutarate; (R,R)-Butane-2,3-diol; (S,S)-Butane-2,3-diol; 2-Hydroxyglutaryl-CoA; (R)-3-Hydroxybutanoyl-CoA; (R)-3-((R)-3-Hydroxybutanoyloxy)butanoate; (S)-2-Acetolactate; 1-Butanol; Poly-beta-hydroxybutyrate; 3-Butynoate; 3-Butyn-1-al; 3-Butyn-1-ol; 4-Hydroxybutyryl-CoA; Methyl acetate; meso-2,3-Butanediol; Propane; Butane

Related pathways:
* Glycolysis / Gluconeogenesis; Citrate cycle (TCA cycle); Alanine, aspartate and glutamate metabolism; Arginine and proline metabolism; Pyruvate metabolism; Vitamin B6 metabolism
